DTDP-L-rhamnose biosynthesis in Trinickia symbiotica

Class: Carbohydrate biosynthesis. Proteins placed by automatic annotation (unreviewed entries).

Member: dTDP-4-dehydrorhamnose 3,5-epimerase (EC 5.1.3.13). Genes: rfbC (C0Z20_09130, A0A2N7X558)
  dTDP-4-dehydro-6-deoxy-alpha-D-glucose = dTDP-4-dehydro-beta-L-rhamnose [RHEA:16969]
Member: dTDP-4-dehydrorhamnose reductase (EC 1.1.1.133). Genes: C0Z20_25185 (A0A2N7WV62), rfbD (C0Z20_09140, A0A2N7X550)
  dTDP-beta-L-rhamnose + NADP(+) = dTDP-4-dehydro-beta-L-rhamnose + NADPH + H(+) [RHEA:21796]
